UMP biosynthesis via de novo pathway in Alternaria arborescens

Class: Pyrimidine metabolism. Proteins placed by automatic annotation (unreviewed entries).

Sub-pathway: (S)-dihydroorotate from bicarbonate
Step 2 of 3: aspartate carbamoyltransferase (EC 2.1.3.2); carbamoyl-phosphate synthase (glutamine-hydrolyzing) (EC 6.3.5.5); carbamoyl-phosphate synthase (ammonia) (EC 6.3.4.16); glutaminase (EC 3.5.1.2). Genes: AA0113_g8384 (A0A4Q4RJ84)
  carbamoyl phosphate + L-aspartate = N-carbamoyl-L-aspartate + phosphate + H(+) [RHEA:20013]
  hydrogencarbonate + L-glutamine + 2 ATP + H2O = carbamoyl phosphate + L-glutamate + 2 ADP + phosphate + 2 H(+) [RHEA:18633]
  hydrogencarbonate + NH4(+) + 2 ATP = carbamoyl phosphate + 2 ADP + phosphate + 2 H(+) [RHEA:18029]
  L-glutamine + H2O = L-glutamate + NH4(+) [RHEA:15889]

Sub-pathway: orotate from (S)-dihydroorotate (quinone route)
Step 1 of 1: dihydroorotate dehydrogenase (quinone) (EC 1.3.5.2). Genes: AA0113_g153 (A0A4Q4SR97)
  (S)-dihydroorotate + a quinone = orotate + a quinol [RHEA:30187]

Sub-pathway: UMP from orotate
Step 1 of 2: orotate phosphoribosyltransferase (EC 2.4.2.10). Genes: AA0113_g328 (A0A4Q4SQN8)
  orotidine 5'-phosphate + diphosphate = orotate + 5-phospho-alpha-D-ribose 1-diphosphate [RHEA:10380]
Step 2 of 2: orotidine-5'-phosphate decarboxylase (EC 4.1.1.23). Genes: AA0113_g4330 (A0A4Q4SH14)
  orotidine 5'-phosphate + H(+) = UMP + CO2 [RHEA:11596]

Not placed at a step:
Member: dihydroorotate oxidase (fumarate) (EC 1.3.98.1). Genes: AA0113_g6310 (A0A4V1X5I3)
  (S)-dihydroorotate + fumarate = orotate + succinate [RHEA:30059]
Other members. Genes: AA0113_g11177 (A0A4Q4QE15)
